Pathways of neurodegeneration - multiple diseases - Theropithecus gelada (gelada) (part 1 of 2)
KEGG pathway tge05022
Organism: Theropithecus gelada (gelada) (Eukaryotes > Animals > Mammals > Primates)
Genes are placed on KEGG's reference pathway by orthology. The organism may not use every step.
Class: Human Diseases > Neurodegenerative disease

Neurodegeneration is generally defined as progressive, irreversible loss of neurons, which may affect either the peripheral or central nervous system (CNS). Neurodegenerative diseases (NDs) include highly debilitating illnesses, such as Alzheimer (AD), Parkinson disease (PD), amyotrophic lateral sclerosis, Huntington disease, spinocerebellar ataxias, and prion diseases (PrD). The hallmark event, which is thought to be at the root of these diseases, is the progressive accumulation of misfolded protein aggregates. Major basic processes include abnormal protein dynamics due to deficiency of the ubiquitin-proteosome-autophagy system, oxidative stress and free radical formation, endoplasmic reticulum stress, mitochondrial dysfunction and (secondary) disruptions of axonal transport.

Interactions and regulation (reference wiring, genes placed by orthology)
- Key: -> activation, -| inhibition, => induced expression, =| repressed expression, --- binding, -+- dissociation, ..> indirect effect, -/- lost interaction, ... state change.
- Protein --- UBA52 group (UBA52, RPS27A, UBB, 112619417 [RP-L40e], 112620714 [RP-L40e], 112624811 [RP-L40e], 112620074 [RP-S27Ae])
- PRNP -| the complex of PSMA6 group (PSMA6, PSMA2, PSMA4, PSMA8, PSMA7, PSMA5, PSMA1, PSMA3, PSMB6, PSMB7, PSMB3, PSMB2, PSMB5, PSMB1, PSMB4, 112616117 [PSMA3], 112627466 [PSMB3]) + PSMC2 group (PSMC2, PSMC1, PSMC4, PSMC6, PSMC3, PSMC5, PSMD2, PSMD1, PSMD3, PSMD9, PSMD12, PSMD11, PSMD6, PSMD7, PSMD13, PSMD4, PSMD14, PSMD8, ADRM1, SEM1, 112611053 [PSMD4], 112617681 [PSMD8])
- SOD1/112630615 [SOD1] -| the complex of PSMA6 group + PSMC2 group
- SNCA -| the complex of PSMA6 group + PSMC2 group
- Amyloid beta protein 40/Amyloid beta protein 42 -| the complex of PSMA6 group + PSMC2 group
- HTT -| the complex of PSMA6 group + PSMC2 group
- Amyloid beta protein 40/Amyloid beta protein 42 -> CHRM1/CHRM3/CHRM5; GRIN1 group (GRIN1, GRIN2A, GRIN2B, GRIN2C, GRIN2D)
- Amyloid beta protein 40/Amyloid beta protein 42 -> GRM5 (indirect effect)
- CHRM1/CHRM3/CHRM5 -> GNAQ
- GNAQ -> PLCB3 group (PLCB3, PLCB2, PLCB1, PLCB4, PLCG1)
- PLCB3 group -> Diacylglycerol; D-myo-Inositol 1,4,5-trisphosphate
- Diacylglycerol -> PRKCA/PRKCB/PRKCG
- PRKCA/PRKCB/PRKCG -| TRPC3
- D-myo-Inositol 1,4,5-trisphosphate -> ITPR1/ITPR2/ITPR3
- GRM5 -> GNAQ
- Acetylcholine -> CHRM1/CHRM3/CHRM5
- SPTBN2 -| GRM1 (phosphorylation)
- GRM1 -> GNAQ
- UBE2L6/112615686 [UBE2L3]/112626344 [UBE2L3] --- UBA52 group
- PRNP -> GRIN1 group (indirect effect)
- PSEN1/PSEN2 -> ITPR1/ITPR2/ITPR3; RYR1/RYR2/RYR3
- VAPB -| ATF6
- ATF6 => DDIT3; HSPA5; XBP1
- UBA1/UBA7 --- UBA52 group
- L-Glutamate -> GRM5; GRIN1 group; GRIA1 group (GRIA1, GRIA2, GRIA3, GRIA4)
- PDYN -> GRIN1 group
- HTT -/- DLG4
- DLG4 -> GRIN1 group
- PRKN -> PLCB3 group
- HTT -> ITPR1/ITPR2/ITPR3
- ATXN2L group (ATXN2L, ATXN2, ATXN3L, ATXN3, 112629965 [ATXN3]) -> ITPR1/ITPR2/ITPR3
- Calcium cation -> CALML6 group (CALML6, CALM3, CALML4, CALM1, CALML3, CALML5, CALM2, 112631384 [CALM])
- CALML6 group -> PPP3CA group (PPP3CA, PPP3CC, PPP3CB, PPP3R1, PPP3R2)
- PPP3CA group -> BAD (dephosphorylation)
- BAD -> CYCS group (CYCS, 112605628 [CYC], 112608628 [CYC], 112611588 [CYC], 112614550 [CYC], 112618713 [CYC], 112620387 [CYC], 112622774 [CYC], 112623008 [CYC], 112625466 [CYC], 112626808 [CYC], 112634215 [CYC]) (indirect effect)
- CYCS group -> CASP9
- CASP9 -> CASP3/112622580 [CASP3]
- SOD1/112630615 [SOD1] -| HSPA5
- HSPA5 -| ATF6; ERN1; EIF2AK3
- ERN1 -> XBP1; TRAF2
- TRAF2 -> MAP3K5; 112605952 [CASP12]
- MAP3K5 -> MAP2K7
- MAP2K7 -> MAPK10/MAPK9/MAPK8 (phosphorylation)
- XBP1 => DDIT3
- EIF2AK3 -> EIF2S1
- EIF2S1 -> ATF4
- ATF4 => DDIT3
- SNCA -| HSPA5
- Amyloid beta protein 40/Amyloid beta protein 42 -> CACNA1B group (CACNA1B, CACNA1C, CACNA1D, CACNA1F, CACNA1S); CHRNA7; FAS
- FAS -> FADD
- FADD -> CASP8
- CASP8 -> BID
- BID -> BAX; BAK1
- PRNP -| CACNA1B group
- HTT -| STX1A
- STX1A -| CACNA1B group
- PRNP -| HSPA5
- HTT -> MAP3K10
- MAP3K10 -> MAP2K7 (phosphorylation)
- Rotenone -| ND1 group (ND1, ND2, ND3, ND4, ND4L, ND5, ND6, NDUFV1, NDUFV2, NDUFV3, NDUFA1, NDUFA2, NDUFA3, COXFA4, COXFA4L2, NDUFA5, NDUFA6, NDUFA7, NDUFA8, NDUFA9, NDUFA10, NDUFAB1, NDUFA11, NDUFA12, NDUFA13, NDUFB1, NDUFB2, NDUFB3, NDUFB4, NDUFB5, NDUFB6, NDUFB7, NDUFB8, NDUFB9, NDUFB10, NDUFB11, NDUFS1, NDUFS2, NDUFS3, NDUFS4, NDUFS5, NDUFS6, NDUFS7, NDUFS8, NDUFC1, NDUFC2, 112636696 [NDUFA4], 112608567 [NDUFA5], 112628330 [NDUFA5], 112630223 [NDUFA5], 112608689 [NDUFAB1], 112628743 [NDUFB3], 112619172 [NDUFB6], 112609240 [NDUFS5], 112622743 [NDUFS5], 112605395 [NDUFC1])
- FASLG -> FAS
- 1-Methyl-4-phenylpyridinium -| ND1 group
- PINK1 -| ND1 group
- SNCA -| ND1 group
- LRRK2 -> CYCS group (indirect effect)
- HTT -/- the complex of HIP1 + IFT57 + CASP8
- the complex of HIP1 + IFT57 + CASP8 -> CASP3/112622580 [CASP3]
- 112605952 [CASP12] -> CASP3/112622580 [CASP3]
- Maneb -| UQCRFS1 group (UQCRFS1, CYTB, CYC1, UQCRC1, UQCRC2, UQCRH, UQCRB, UQCRQ, UQCR10, UQCR11, 112625326 [QCR6], 112622263 [QCR8])
- SOD1/112630615 [SOD1] -| VDAC1; TOMM40/TOMM40L
- SOD1/112630615 [SOD1] -> Superoxide/Hydrogen peroxide (indirect effect)
- Amyloid beta protein 40/Amyloid beta protein 42 -| COX3 group (COX3, COX1, COX2, COX4I1, COX4I2, COX5A, COX5B, COX6A2, COX6A1, COX6B1, COX6B2, COX6C, COX7A1, COX7A2, COX7A2L, COX7B, COX7B2, COX7C, COX8A, COX8C, 112606424 [COX4], 112635964 [COX4], 112628394 [COX5A], 112628289 [COX6A], 112624362 [COX6C], 112614586 [COX7B], 112608233 [COX7C], 112615791 [COX7C], 112623895 [COX7C], 112626740 [COX7C], 112627665 [COX7C], 112630428 [COX7C], 112635225 [COX7C])
- HTT -| SDHA group (SDHA, SDHB, SDHC, SDHD, 112611550 [SDHC], 112620834 [SDHC]); UQCRFS1 group
- BCL2 -| VDAC1
- HTRA2 -| CYCS group
- TRAP1 -| CYCS group
- APAF1 -> CASP9
- PINK1 -/- PRKN
- PRKN -/- MFN1/MFN2
- Amyloid beta protein 40/Amyloid beta protein 42 -> PPID
- Amyloid beta protein 40/Amyloid beta protein 42 -| HSD17B10
- HSD17B10 -> VDAC1 group (VDAC1, SLC25A5, SLC25A6, SLC25A4, SLC25A31, PPIF, VDAC2, VDAC3, 112611402 [SLC25A4S])
- VDAC1 group -> CYCS group (indirect effect)
- PPID -> VDAC1 group
- PARK7 -/- BCL2L1
- BCL2L1 -/- BAX
- BAX -> CYCS group (indirect effect)
- PRKN -/- BAX
- TNF -> TNFRSF1A/TNFRSF1B
- TNFRSF1A/TNFRSF1B -> DAXX
- DAXX -> MAP3K5
- MAP3K5 -> MAP2K3; MAP2K6 (phosphorylation)
- MAP2K3 -> MAPK14 group (MAPK14, MAPK13, MAPK11, MAPK12) (phosphorylation)
- MAP2K6 -> MAPK14 group (phosphorylation)
- OPTN -/- MAP1LC3C/MAP1LC3B/MAP1LC3A
- NEFL -| KIF5B group (KIF5B, KIF5A, KIF5C, KLC2, KLC3, KLC4, KLC1)
- the complex of TBK1 + TANK -> SMCR8 (phosphorylation)
- the complex of TBK1 + TANK -/- SQSTM1
- SQSTM1 -/- MAP1LC3C/MAP1LC3B/MAP1LC3A
- RAB1A -/- C9orf72
- C9orf72 -/- the complex of ULK1/ULK2 + ATG13 + ATG101
- the complex of ULK1/ULK2 + ATG13 + ATG101 -> the complex of BECN2/BECN1 + PIK3R4 (phosphorylation)
- AMBRA1 -> BECN2/BECN1 (phosphorylation)
- HTT -| BECN2/BECN1
- ATXN3L/ATXN3/112629965 [ATXN3] -/- BECN2/BECN1
- ALS2 -/- RAB5A
- ALS2 --- RAC1
- PSEN1 -> GSK3B
- GSK3B -| KIF5B group (phosphorylation)
- NEFM -| KIF5B group
- NEFH -| KIF5B group
- MTOR -| ULK1/ULK2
- ATG101 -> RB1CC1 (phosphorylation)
- the complex of BECN2/BECN1 + PIK3R4 + NRBF2 + PIK3C3 + ATG14 -> 1-Phosphatidyl-1D-myo-inositol 3-phosphate
- 1-Phosphatidyl-1D-myo-inositol 3-phosphate -> WIPI1/WIPI2; ZFYVE1
- ATG2A/ATG2B --- WIPI1/WIPI2
- Calcium cation -> PPP3CA group; CAPN1/CAPN2
- CAPN1/CAPN2 -> CDK5R1
- PPP3CA group -> GSK3B
- GSK3B -> MAPT (phosphorylation)
- MAPT -| TUBA8 group (TUBA8, TUBAL3, TUBA1B, TUBA3E, TUBA4A, 112616918 [TUBA], 112617799 [TUBA], 112632789 [TUBA]); TUBB4B group (TUBB4B, TUBB6, TUBB4A, TUBB3, TUBB, TUBB2A, TUBB1, 112619502 [TUBB], 112622235 [TUBB], 112622300 [TUBB], 112623492 [TUBB], 112624880 [TUBB], 112633489 [TUBB])
- CALML6 group -> CAMK2B group (CAMK2B, CAMK2D, CAMK2A, CAMK2G)
- CAMK2B group -> MAPT (phosphorylation)
- CDK5R1 -> MAPT (phosphorylation)
- PRNP -> GSK3B; CSNK2A2/CSNK2A1/CSNK2B
- CSNK2A2/CSNK2A1/CSNK2B -| KIF5B group (phosphorylation)
- HTT -> MAPK10/MAPK9/MAPK8
- MAPK10/MAPK9/MAPK8 -| KIF5B group (phosphorylation)
- FZD1 group (FZD1, FZD7, FZD2, FZD3, FZD4, FZD8, FZD5, FZD6, FZD9, FZD10) -> DVL2 group (DVL2, DVL3, 112617036 [DVL], 112617045 [DVL])
- DVL2 group -| GSK3B
- GSK3B -| CTNNB1 (phosphorylation)
- CDK5 -> MAPT (phosphorylation)
- SOD1/112630615 [SOD1] -| DNAH6 group (DNAH6, DNAH9, DNAH17, DNAH2, DNAH3, DNAH1, DNAH12, DNAH11, DNAH8, DNAH5, DNAH14, DNAH10, DNAH7, DNALI1, DNAI1, DNAL1, DNAL4)
- Amyloid beta protein 40/Amyloid beta protein 42 -> AGER
- Amyloid beta protein 40/Amyloid beta protein 42 -> DKK2/DKK4/DKK1 (indirect effect)
- DKK2/DKK4/DKK1 -| WNT1 group (WNT1, WNT2B, WNT2, WNT3, WNT3A, WNT4, WNT5A, WNT5B, WNT6, WNT7A, WNT7B, WNT8A, WNT8B, WNT9A, WNT9B, WNT10B, WNT10A, WNT11, WNT16, 112617012 [WNT3])
- WNT1 group -> the complex of LRP5/LRP6 + FZD1 group
- AGER -> HRAS/KRAS/NRAS; NOX1/CYBB/NOX4
- NOX1/CYBB/NOX4 -> Superoxide
- Superoxide -> RELA/NFKB1
- RELA/NFKB1 => NOS2; PTGS2; TNF; IL6; IL1A/IL1B; CSF1
- HRAS/KRAS/NRAS -> ARAF/BRAF/RAF1
- ARAF/BRAF/RAF1 -> MAP2K1/MAP2K2 (phosphorylation)
- MAP2K1/MAP2K2 -> MAPK3/MAPK1 (phosphorylation)
- [Protein]-N(epsilon)-(carboxymethyl)lysine/[Protein]-N(epsilon)-(carboxyethyl)lysine/[Protein]-pyrraline -> AGER

Genes
- WNT2B (112617224): protein Wnt-2b isoform X1 [K00182]
- WNT2 (112620705): protein Wnt-2 [K00182]
- SDHA (112626574): LOW QUALITY PROTEIN: succinate dehydrogenase [ubiquinone] flavoprotein subunit, mitochondrial [K00234; EC 1.3.5.1]
- SDHB (112606353): succinate dehydrogenase [ubiquinone] iron-sulfur subunit, mitochondrial [K00235; EC 1.3.5.1]
- 112611550: succinate dehydrogenase (ubiquinone) cytochrome b560 subunit [K00236]
- SDHC (112612934): succinate dehydrogenase cytochrome b560 subunit, mitochondrial isoform X1 [K00236]
- 112620834: succinate dehydrogenase (ubiquinone) cytochrome b560 subunit [K00236]
- SDHD (112605581): succinate dehydrogenase [ubiquinone] cytochrome b small subunit, mitochondrial isoform X1 [K00237]
- WNT3 (112609646): proto-oncogene Wnt-3 [K00312]
- WNT3A (112616995): wingless-type MMTV integration site family, member 3 [K00312]
- 112617012: wingless-type MMTV integration site family, member 3 [K00312]
- WNT4 (112630880): protein Wnt-4 [K00408]
- UQCRFS1 (112612521): cytochrome b-c1 complex subunit Rieske, mitochondrial [K00411; EC 7.1.1.8]
- CYTB (14216793): cytochrome b [K00412]
- CYC1 (112630716): ubiquinol-cytochrome c reductase cytochrome c1 subunit [K00413]
- UQCRC1 (112617422): ubiquinol-cytochrome c reductase core subunit 1 [K00414]
- UQCRC2 (112614032): ubiquinol-cytochrome c reductase core subunit 2 [K00415]
- 112625326: ubiquinol-cytochrome c reductase subunit 6 [K00416]
- UQCRH (112627976): ubiquinol-cytochrome c reductase subunit 6 [K00416]
- UQCRB (112629957): ubiquinol-cytochrome c reductase subunit 7 [K00417]
- 112622263: ubiquinol-cytochrome c reductase subunit 8 [K00418]
- UQCRQ (112626949): ubiquinol-cytochrome c reductase subunit 8 [K00418]
- UQCR10 (112633559): ubiquinol-cytochrome c reductase subunit 9 [K00419]
- UQCR11 (112612362): ubiquinol-cytochrome c reductase subunit 10 [K00420]
- GPX1 (112618612): glutathione peroxidase 1 isoform X1 [K00432; EC 1.11.1.9]
- GPX5 (112623272): epididymal secretory glutathione peroxidase isoform X1 [K00432; EC 1.11.1.9]
- GPX6 (112623466): glutathione peroxidase 6 [K00432; EC 1.11.1.9]
- GPX8 (112625899): probable glutathione peroxidase 8 isoform X1 [K00432; EC 1.11.1.9]
- GPX3 (112625953): glutathione peroxidase 3 isoform X1 [K00432; EC 1.11.1.9]
- GPX2 (112628930): glutathione peroxidase 2 [K00432; EC 1.11.1.9]
- GPX7 (112629826): glutathione peroxidase 7 [K00432; EC 1.11.1.9]
- WNT5A (112619680): protein Wnt-5a isoform X1 [K00444]
- WNT5B (112635051): protein Wnt-5b isoform X1 [K00444]
- WNT6 (112636290): protein Wnt-6 [K00445]
- WNT7A (112619206): protein Wnt-7a [K00572]
- WNT7B (112633481): protein Wnt-7b isoform X1 [K00572]
- WNT8A (112626720): protein Wnt-8a [K00714]
- WNT8B (112631846): protein Wnt-8b [K00714]
- PIK3C3 (112611520): phosphatidylinositol 3-kinase catalytic subunit type 3 isoform X1 [K00914; EC 2.7.1.137]
- WNT9A (112606648): protein Wnt-9a [K01064]
- WNT9B (112609925): protein Wnt-9b [K01064]
- PLCG1 (112632711): 1-phosphatidylinositol 4,5-bisphosphate phosphodiesterase gamma-1 [K01116; EC 3.1.4.11]
- WNT10B (112635335): protein Wnt-10b [K01357]
- WNT10A (112636269): protein Wnt-10a [K01357]
- CAPN1 (112605622): calpain-1 catalytic subunit isoform X1 [K01367; EC 3.4.22.52]
- WNT11 (112606460): protein Wnt-11 [K01384]
- WNT16 (112620719): protein Wnt-16 isoform X1 [K01558]
- APAF1 (112634060): apoptotic protease-activating factor 1 isoform X1 [K02084]
- APC2 (112612730): adenomatous polyposis coli protein 2 [K02085]
- APC (112625954): adenomatous polyposis coli protein isoform X1 [K02085]
- CDK5 (112620084): cyclin-dependent-like kinase 5 isoform X1 [K02090; EC 2.7.11.22]
- CTNNB1 (112618943): catenin beta-1 isoform X1 [K02105]
- ATP8 (14216785): ATP synthase F0 subunit 8 [K02125]
- ATP6 (14216786): ATP synthase F0 subunit 6 [K02126]
- ATP5PB (112612747): ATP synthase F(0) complex subunit B1, mitochondrial [K02127]
- ATP5MC1 (112609943): ATP synthase F(0) complex subunit C1, mitochondrial isoform X1 [K02128]
- 112613437: F-type H+-transporting ATPase subunit c [K02128]
- 112616365: F-type H+-transporting ATPase subunit c [K02128]
- ATP5MC2 (112634425): ATP synthase F(0) complex subunit C2, mitochondrial isoform X1 [K02128]
- ATP5MC3 (112636339): ATP synthase F(0) complex subunit C3, mitochondrial isoform X1 [K02128]
- ATP5PF (112620372): ATP synthase-coupling factor 6, mitochondrial isoform X1 [K02131]
- ATP5F1A (112611294): ATP synthase subunit alpha, mitochondrial isoform X1 [K02132]
- 112621045: F-type H+-transporting ATPase subunit alpha [K02132]
- ATP5F1B (112634151): ATP synthase subunit beta, mitochondrial [K02133; EC 7.1.2.2]
- ATP5F1D (112613466): ATP synthase subunit delta, mitochondrial [K02134]
- ATP5F1E (112632659): ATP synthase subunit epsilon, mitochondrial [K02135]
- ATP5F1C (112631216): ATP synthase subunit gamma, mitochondrial isoform X1 [K02136]
- ATP5PO (112620573): ATP synthase subunit O, mitochondrial isoform X1 [K02137]
- ATP5PD (112609716): ATP synthase subunit d, mitochondrial isoform X1 [K02138]
- 112618317: F-type H+-transporting ATPase subunit d [K02138]
- AXIN1 (112613775): axin-1 isoform X1 [K02157]
- BAD (112606473): bcl2-associated agonist of cell death isoform X1 [K02158]
- BAX (112613606): apoptosis regulator BAX isoform X1 [K02159]
- BCL2 (112611529): apoptosis regulator Bcl-2 isoform X1 [K02161]
- DKK2 (112624766): dickkopf 1/2/4 [K02165]
- DKK4 (112630385): dickkopf 1/2/4 [K02165]
- DKK1 (112631138): dickkopf 1/2/4 [K02165]
- CALML6 (112609174): calmodulin-like protein 6 isoform X1 [K02183]
- CALM3 (112612423): calmodulin-3 isoform X1 [K02183]
- CALML4 (112627411): LOW QUALITY PROTEIN: calmodulin-like protein 4 [K02183]
- CALM1 (112628492): calmodulin-1 isoform X1 [K02183]
- 112631384: calmodulin [K02183]
- CALML3 (112631589): calmodulin-like protein 3 [K02183]
- CALML5 (112631867): calmodulin-like protein 5 [K02183]
- CALM2 (112636897): calmodulin-2 isoform X1 [K02183]
- 112622580: LOW QUALITY PROTEIN: caspase-3-like [K02187; EC 3.4.22.56]
- CASP3 (112625066): caspase-3 isoform X1 [K02187; EC 3.4.22.56]
- FZD2 (112610403): frizzled-2 [K02235]
- COX1 (14216783): cytochrome c oxidase subunit I [K02256; EC 7.1.1.9]
- COX2 (14216784): cytochrome c oxidase subunit II [K02261]
- COX3 (14216787): cytochrome c oxidase subunit III [K02262]
- 112606424: cytochrome c oxidase subunit 4 [K02263]
- COX4I1 (112613728): cytochrome c oxidase subunit 4 [K02263]
- COX4I2 (112617677): cytochrome c oxidase subunit 4 [K02263]
- 112635964: cytochrome c oxidase subunit 4 [K02263]
- COX5A (112627705): cytochrome c oxidase subunit 5a [K02264]
- 112628394: cytochrome c oxidase subunit 5a [K02264]
- COX5B (112604612): cytochrome c oxidase subunit 5b [K02265]
- COX6A2 (112614382): cytochrome c oxidase subunit 6a [K02266]
- 112628289: cytochrome c oxidase subunit 6a [K02266]
- COX6A1 (112635525): cytochrome c oxidase subunit 6a [K02266]
- COX6B1 (112612681): cytochrome c oxidase subunit 6b [K02267]
- COX6B2 (112613445): cytochrome c oxidase subunit 6b [K02267]
- 112624362: cytochrome c oxidase subunit 6c [K02268]
- COX6C (112629896): cytochrome c oxidase subunit 6c [K02268]
- COX7A1 (112613292): cytochrome c oxidase subunit 7a [K02270]
- COX7A2 (112622815): cytochrome c oxidase subunit 7a [K02270]
- COX7A2L (112636926): cytochrome c oxidase subunit 7a [K02270]
- 112614586: cytochrome c oxidase subunit 7b [K02271]
- COX7B (112615961): cytochrome c oxidase subunit 7b [K02271]
- COX7B2 (112625015): cytochrome c oxidase subunit 7b [K02271]
- 112608233: cytochrome c oxidase subunit 7c [K02272]
- 112615791: cytochrome c oxidase subunit 7c [K02272]
- 112623895: cytochrome c oxidase subunit 7c [K02272]
- COX7C (112626418): cytochrome c oxidase subunit 7c [K02272]
- 112626740: cytochrome c oxidase subunit 7c [K02272]
- 112627665: cytochrome c oxidase subunit 7c [K02272]
- 112630428: cytochrome c oxidase subunit 7c [K02272]
- 112635225: cytochrome c oxidase subunit 7c [K02272]
- COX8A (112606821): cytochrome c oxidase subunit 8 [K02273]
- COX8C (112628680): cytochrome c oxidase subunit 8 [K02273]
- DAXX (112623229): death domain-associated protein 6 isoform X1 [K02308]
- FZD3 (112630226): frizzled-3 [K02329]
- DVL2 (112608975): segment polarity protein dishevelled homolog DVL-2 isoform X1 [K02353]
- 112617036: segment polarity protein dishevelled [K02353]
- 112617045: segment polarity protein dishevelled [K02353]
- DVL3 (112618281): segment polarity protein dishevelled homolog DVL-3 isoform X1 [K02353]
- FZD4 (112607389): frizzled-4 [K02354]
- FADD (112606728): FAS-associated death domain protein [K02373]
- FZD8 (112631803): frizzled-8 [K02375]
- FZD5 (112636167): frizzled-5 [K02375]
- FZD6 (112630429): frizzled-6 isoform X1 [K02376]
- FZD1 (112621499): frizzled-1 [K02432]
- FZD7 (112636605): frizzled-7 [K02432]
- NFKB1 (112624752): nuclear factor NF-kappa-B p105 subunit isoform X1 [K02580]
- PRKCA (112609643): protein kinase C alpha type [K02677; EC 2.7.11.13]
- PSMA1 (112606071): proteasome subunit alpha type-1 isoform X1 [K02725; EC 3.4.25.1]
- PSMA2 (112620064): proteasome subunit alpha type-2 [K02726; EC 3.4.25.1]
- 112616117: proteasome subunit alpha type-3 [K02727; EC 3.4.25.1]
- PSMA3 (112629468): proteasome subunit alpha type-3 isoform X1 [K02727; EC 3.4.25.1]
- PSMA4 (112627533): proteasome subunit alpha type-4 isoform X1 [K02728; EC 3.4.25.1]
- PSMA5 (112627855): proteasome subunit alpha type-5 isoform X1 [K02729; EC 3.4.25.1]
- PSMA6 (112628486): proteasome subunit alpha type-6 isoform X1 [K02730; EC 3.4.25.1]
- PSMA8 (112611491): proteasome subunit alpha-type 8 isoform X1 [K02731; EC 3.4.25.1]
- PSMA7 (112632579): proteasome subunit alpha type-7 isoform X1 [K02731; EC 3.4.25.1]
- PSMB1 (112622256): proteasome subunit beta type-1 isoform X1 [K02732; EC 3.4.25.1]
- PSMB2 (112623472): proteasome subunit beta type-2 isoform X1 [K02734; EC 3.4.25.1]
- PSMB3 (112608933): proteasome subunit beta type-3 [K02735; EC 3.4.25.1]
- 112627466: proteasome subunit beta type-3-like [K02735; EC 3.4.25.1]
- PSMB4 (112607675): proteasome subunit beta type-4 isoform X1 [K02736; EC 3.4.25.1]
- PSMB5 (112628317): proteasome subunit beta type-5 isoform X1 [K02737; EC 3.4.25.1]
- PSMB6 (112609920): proteasome subunit beta type-6 isoform X1 [K02738; EC 3.4.25.1]
- PSMB7 (112608652): proteasome subunit beta type-7 [K02739; EC 3.4.25.1]
- HRAS (112607359): GTPase HRas isoform X1 [K02833]
- FZD9 (112620236): frizzled-9 [K02842]
- FZD10 (112635061): frizzled-10 [K02842]
- UBA52 (112612007): ubiquitin-60S ribosomal protein L40 isoform X1 [K02927]
- 112619417: ubiquitin-large subunit ribosomal protein L40e [K02927]
- 112620714: ubiquitin-large subunit ribosomal protein L40e [K02927]
- 112624811: ubiquitin-large subunit ribosomal protein L40e [K02927]
- RPS27A (112605337): ubiquitin-40S ribosomal protein S27a [K02977]
- 112620074: ubiquitin-small subunit ribosomal protein S27Ae [K02977]
- PSMD2 (112618277): 26S proteasome non-ATPase regulatory subunit 2 [K03028]
- PSMD4 (112605208): 26S proteasome non-ATPase regulatory subunit 4 isoform X1 [K03029]
- 112611053: 26S proteasome regulatory subunit N10 [K03029]
- PSMD14 (112636032): 26S proteasome non-ATPase regulatory subunit 14 [K03030]
- PSMD8 (112613563): 26S proteasome non-ATPase regulatory subunit 8 [K03031]
- 112617681: 26S proteasome regulatory subunit N12 [K03031]
- PSMD1 (112636748): 26S proteasome non-ATPase regulatory subunit 1 isoform X1 [K03032]
- PSMD3 (112608913): 26S proteasome non-ATPase regulatory subunit 3 isoform X1 [K03033]
- PSMD12 (112609658): 26S proteasome non-ATPase regulatory subunit 12 isoform X1 [K03035]
- PSMD11 (112609082): 26S proteasome non-ATPase regulatory subunit 11 [K03036]
- PSMD6 (112618238): LOW QUALITY PROTEIN: 26S proteasome non-ATPase regulatory subunit 6 [K03037]
- PSMD7 (112614039): 26S proteasome non-ATPase regulatory subunit 7 [K03038]
- PSMD13 (112606037): 26S proteasome non-ATPase regulatory subunit 13 isoform X1 [K03039]
- PSMC2 (112620789): 26S proteasome regulatory subunit 7 [K03061]
- PSMC1 (112628272): 26S proteasome regulatory subunit 4 isoform X1 [K03062]
- PSMC4 (112613132): 26S proteasome regulatory subunit 6B isoform X1 [K03063]
- PSMC6 (112629180): 26S proteasome regulatory subunit 10B isoform X1 [K03064]
- PSMC3 (112605685): 26S proteasome regulatory subunit 6A isoform X1 [K03065]
- PSMC5 (112608892): 26S proteasome regulatory subunit 8 isoform X1 [K03066]
- LRP5 (112606647): low-density lipoprotein receptor-related protein 5 isoform X1 [K03068]
- LRP6 (112634557): low-density lipoprotein receptor-related protein 6 isoform X1 [K03068]
- FRAT1 (112631657): proto-oncogene FRAT1 [K03069]
- GSK3B (112618595): glycogen synthase kinase-3 beta isoform X1 [K03083; EC 2.7.11.26]
- FRAT2 (112631579): GSK-3-binding protein FRAT2 [K03096]
- CSNK2A2 (112614272): casein kinase II subunit alpha' [K03097; EC 2.7.11.1]
- CSNK2A1 (112632687): casein kinase II subunit alpha isoform X1 [K03097; EC 2.7.11.1]
- CSNK2B (112622339): casein kinase II subunit beta isoform X1 [K03115]
- TNF (112622917): tumor necrosis factor [K03156]
- TNFRSF1A (112635096): tumor necrosis factor receptor superfamily member 1A isoform X1 [K03158]
- TRAF2 (112608018): TNF receptor-associated factor 2 [K03173; EC 2.3.2.27]
- UBA1 (112615795): ubiquitin-like modifier-activating enzyme 1 isoform X1 [K03178; EC 6.2.1.45]
- WNT1 (112635320): proto-oncogene Wnt-1 [K03209]
- EIF2S1 (112629021): eukaryotic translation initiation factor 2 subunit 1 [K03237]
- CAT (112606197): catalase [K03781; EC 1.11.1.6]
- CAPN2 (112619114): calpain-2 catalytic subunit isoform X1 [K03853; EC 3.4.22.53]
- ND1 (14216794): NADH dehydrogenase subunit 1 [K03878; EC 7.1.1.2]
- ND2 (14216782): NADH dehydrogenase subunit 2 [K03879; EC 7.1.1.2]
- ND3 (14216788): NADH dehydrogenase subunit 3 [K03880; EC 7.1.1.2]
- ND4 (14216790): NADH dehydrogenase subunit 4 [K03881; EC 7.1.1.2]
- ND4L (14216789): NADH dehydrogenase subunit 4L [K03882; EC 7.1.1.2]
- ND5 (14216791): NADH dehydrogenase subunit 5 [K03883; EC 7.1.1.2]
- ND6 (14216792): NADH dehydrogenase subunit 6 [K03884; EC 7.1.1.2]
- NDUFS1 (112636699): NADH-ubiquinone oxidoreductase 75 kDa subunit, mitochondrial isoform X1 [K03934; EC 7.1.1.2]
- NDUFS2 (112629318): NADH dehydrogenase [ubiquinone] iron-sulfur protein 2, mitochondrial isoform X1 [K03935; EC 7.1.1.2]
- NDUFS3 (112606721): NADH dehydrogenase [ubiquinone] iron-sulfur protein 3, mitochondrial [K03936; EC 7.1.1.2]
- NDUFS4 (112626570): NADH dehydrogenase [ubiquinone] iron-sulfur protein 4, mitochondrial isoform X1 [K03937]
- 112609240: NADH dehydrogenase (ubiquinone) Fe-S protein 5 [K03938]
- 112622743: NADH dehydrogenase (ubiquinone) Fe-S protein 5 [K03938]
- NDUFS5 (112629288): NADH dehydrogenase [ubiquinone] iron-sulfur protein 5 [K03938]
- NDUFS6 (112626761): NADH dehydrogenase [ubiquinone] iron-sulfur protein 6, mitochondrial [K03939]
- NDUFS7 (112613538): NADH dehydrogenase [ubiquinone] iron-sulfur protein 7, mitochondrial isoform X1 [K03940; EC 7.1.1.2]
- NDUFS8 (112606704): NADH dehydrogenase [ubiquinone] iron-sulfur protein 8, mitochondrial isoform X1 [K03941; EC 7.1.1.2]
- NDUFV1 (112606112): NADH dehydrogenase [ubiquinone] flavoprotein 1, mitochondrial isoform X1 [K03942; EC 7.1.1.2]
- NDUFV2 (112611264): NADH dehydrogenase [ubiquinone] flavoprotein 2, mitochondrial isoform X1 [K03943; EC 7.1.1.2]
- NDUFV3 (112621241): NADH dehydrogenase [ubiquinone] flavoprotein 3, mitochondrial isoform X1 [K03944]
- NDUFA1 (112615542): NADH dehydrogenase [ubiquinone] 1 alpha subcomplex subunit 1 [K03945]
- NDUFA2 (112625847): NADH dehydrogenase [ubiquinone] 1 alpha subcomplex subunit 2 [K03946]
- NDUFA3 (112613085): NADH dehydrogenase [ubiquinone] 1 alpha subcomplex subunit 3 [K03947]
